PLA2G2F: predicted functional interactions
Reactome functional interaction network. Organism: Homo sapiens.

PLA2G2F has a predicted functional interaction (classifier score) with PLA2G2D (0.88), PLA2G2E (0.95).